Organism: Verruconis gallopava. Proteins placed by automatic annotation (unreviewed entries).

Sub-pathway: L-glutamate 5-semialdehyde from L-glutamate
Step 2 of 2: glutamate-5-semialdehyde dehydrogenase (EC 1.2.1.41). Genes: PV09_05700 (A0A0D2A8I1)
  L-glutamate 5-semialdehyde + phosphate + NADP(+) = L-glutamyl 5-phosphate + NADPH + H(+) [RHEA:19541]

Sub-pathway: L-glutamate 5-semialdehyde from L-ornithine
Step 1 of 1: ornithine aminotransferase (EC 2.6.1.13). Genes: PV09_06706 (A0A0D1YM07), PV09_06956 (A0A0D2ARG2)
  a 2-oxocarboxylate + L-ornithine = L-glutamate 5-semialdehyde + an L-alpha-amino acid [RHEA:13877]

Sub-pathway: L-proline from L-glutamate 5-semialdehyde
Step 1 of 1: pyrroline-5-carboxylate reductase (EC 1.5.1.2). Genes: PV09_06866 (A0A0D2A587)
  L-proline + NADP(+) = (S)-1-pyrroline-5-carboxylate + NADPH + 2 H(+) [RHEA:14109]

Pathway: L-proline biosynthesis (amino-acid biosynthesis) in Verruconis gallopava.
